Vesicle trafficking > post-Golgi trafficking > coat protein recruiting > ARF-GTPase activation > class III ARF-GAP protein
Miscanthus sinensis, MapMan bin assignment (PLAZA 5.0)

Identifier: 22.3.2.3.3
Parent bin: Vesicle trafficking > post-Golgi trafficking > coat protein recruiting > ARF-GTPase activation

Genes assigned to this bin (9):
Misin05G391300 Misin06G399700 Misin07G080400 Misin07G466700 Misin08G092200 Misin08G265900 Misin16G116400 Misin17G125300 Misin18G188200
